mRNA surveillance pathway - Photinus pyralis (common eastern firefly)
KEGG pathway ppyr03015
Organism: Photinus pyralis (common eastern firefly) (Eukaryotes > Animals > Insects > Coleoptera)
Genes are placed on KEGG's reference pathway by orthology. The organism may not use every step.
Class: Genetic Information Processing > Translation

The mRNA surveillance pathway is a quality control mechanism that detects and degrades abnormal mRNAs. These pathways include nonsense-mediated mRNA decay (NMD), nonstop mRNA decay (NSD), and no-go decay (NGD). NMD is a mechanism that eliminates mRNAs containing premature translation-termination codons (PTCs). In vertebrates, PTCs trigger efficient NMD when located upstream of an exon junction complex (EJC). Upf3, together with Upf1 and Upf2, may signal the presence of the PTC to the 5'end of the transcript, resulting in decapping and rapid exonucleolytic digestion of the mRNA. In the NSD pathway, which targets mRNAs lacking termination codons, the ribosome is believed to translate through the 3' untranslated region and stall at the end of the poly(A) tail. NSD involves an eRF3-like protein, Ski7p, which is hypothesized to bind the empty A site of the ribosome and recruit the exosome to degrade the mRNA from the 3' end. NGD targets mRNAs with stalls in translation elongation for endonucleolytic cleavage in a process involving the Dom34 and Hbs1 proteins.

Interactions and regulation (reference wiring, genes placed by orthology)
* Key: -> activation, -| inhibition, => induced expression, =| repressed expression, --- binding, -+- dissociation, ..> indirect effect, -/- lost interaction, ... state change.
* Cbp80 --- Cbp20; Upf1
* Cpsf5 --- Cpsf6
* cbc --- Pcf11
* the complex of 116171188 [FIP1L1] + Cpsf73 + CPSF2 + CPSF1 + Cpsf4 --- the complex of Wdr33 + Wdr82 + flw/116160957 [PPP1C]/116177181 [PPP1C] + Ssu72
* 116178382 [NXF] --- Nxt1
* Sym --- the complex of CstF50 + CstF64 + su(f)
* eRF1 --- the complex of Upf1 + Upf2 + Upf3
* the complex of Upf1 + Upf2 + Upf3 --- eRF3
* nonC --- tws group (tws, wdb, 116177879 [PPP2C], 116178140 [PPP2C], 116167624 [PPP2R1], Pp2A-29B, 116162780 [PPP2R3], 116164868 [PPP2R3], 116182921 [PPP2R3], 116169488 [PPP2R5], 116175949 [PPP2R5]); 116161448 [SMG7]
* nonC -> Upf1 (phosphorylation, binding/association)
* 116161448 [SMG7] --- Smg5; Upf1
* Smg5 --- Upf1
* tws group --- Smg5; 116175662 [SMG6]
* 116175662 [SMG6] --- Upf1
* 116180368 [HBS1] --- 116176437 [PELO]

Genes
* eRF1 (116182955): peptide chain release factor subunit 1 [K03265]
* eRF3 (116178544): peptide chain release factor subunit 3 [K03267]
* 116167624: serine/threonine-protein phosphatase 2A 65 kDa regulatory subunit A alpha isoform-like isoform X1 [K03456]
* Pp2A-29B (116167626): serine/threonine-protein phosphatase 2A 65 kDa regulatory subunit A alpha isoform [K03456]
* tws (116176398): serine/threonine-protein phosphatase 2A 55 kDa regulatory subunit B alpha isoform isoform X1 [K04354]
* 116177879: serine/threonine-protein phosphatase 2A catalytic subunit alpha isoform [K04382; EC 3.1.3.16]
* 116178140: serine/threonine-protein phosphatase 2A catalytic subunit alpha isoform [K04382; EC 3.1.3.16]
* Sym (116172792): symplekin [K06100]
* 116160957: serine/threonine-protein phosphatase alpha-2 isoform [K06269; EC 3.1.3.16]
* flw (116166839): serine/threonine-protein phosphatase PP1-beta catalytic subunit isoform X1 [K06269; EC 3.1.3.16]
* 116177181: serine/threonine-protein phosphatase alpha-2 isoform-like [K06269; EC 3.1.3.16]
* 116176437: protein pelota [K06965]
* nonC (116173656): serine/threonine-protein kinase SMG1 [K08873; EC 2.7.11.1]
* 116175662: protein SMG6 [K11124; EC 3.1.-.-]
* Smg5 (116166645): protein SMG5 [K11125]
* 116162780: serine/threonine-protein phosphatase 2A regulatory subunit B'' subunit beta-like isoform X1 [K11583]
* 116164868: serine/threonine-protein phosphatase 2A regulatory subunit B'' subunit beta-like isoform X1 [K11583]
* 116182921: serine/threonine-protein phosphatase 2A regulatory subunit B'' subunit gamma-like isoform X1 [K11583]
* wdb (116159550): serine/threonine-protein phosphatase 2A 56 kDa regulatory subunit epsilon isoform [K11584]
* 116169488: serine/threonine-protein phosphatase 2A 56 kDa regulatory subunit gamma isoform-like isoform X1 [K11584]
* 116175949: serine/threonine-protein phosphatase 2A 56 kDa regulatory subunit gamma isoform-like isoform X1 [K11584]
* Hel25E (116172737): ATP-dependent RNA helicase UAP56/SUB2 [K12812; EC 5.6.2.7]
* Acn (116161201): apoptotic chromatin condensation inducer in the nucleus [K12875]
* tsu (116161662): RNA-binding protein 8A [K12876]
* Ref1 (116176404): THO complex subunit 4 [K12881]
* Cbp80 (116166587): nuclear cap-binding protein subunit 1 [K12882]
* Cbp20 (116171480): nuclear cap-binding protein subunit 2 [K12883]
* 116158666: ATP-dependent RNA helicase [K13025; EC 5.6.2.7]
* 116175980: RNA-binding protein FUS [K13098]
* 116171097: pinin [K13114]
* Srrm1 (116170320): serine/arginine repetitive matrix protein 1 [K13171]
* 116172284: mRNA-capping enzyme [K13917; EC 2.7.7.50, 3.6.1.74]
* 116178382: nuclear RNA export factor [K14284]
* Nxt1 (116173359): NTF2-related export protein 1/2 [K14285]
* Pym (116178177): partner of Y14 and mago [K14294]
* btz (116181778): protein CASC3 [K14323]
* RnpS1 (116176629): RNA-binding protein with serine-rich domain 1 [K14325]
* Upf1 (116162984): regulator of nonsense transcripts 1 [K14326; EC 5.6.2.5, 5.6.2.3]
* Upf2 (116180426): regulator of nonsense transcripts 2 [K14327]
* Upf3 (116182476): regulator of nonsense transcripts 3 [K14328]
* hrg (116180327): poly(A) polymerase [K14376; EC 2.7.7.19]
* Pabp2 (116179791): polyadenylate-binding protein 2 [K14396]
* Cpsf5 (116172970): cleavage and polyadenylation specificity factor subunit 5 [K14397]
* Cpsf6 (116169905): cleavage and polyadenylation specificity factor subunit 6/7 [K14398]
* cbc (116173480): polyribonucleotide 5'-hydroxyl-kinase [K14399; EC 2.7.1.78]
* Pcf11 (116174410): pre-mRNA cleavage complex 2 protein Pcf11 [K14400]
* CPSF1 (116181315): cleavage and polyadenylation specificity factor subunit 1 [K14401]
* CPSF2 (116158960): cleavage and polyadenylation specificity factor subunit 2 [K14402]
* Cpsf73 (116159355): cleavage and polyadenylation specificity factor subunit 3 [K14403; EC 3.1.27.-]
* Cpsf4 (116173174): cleavage and polyadenylation specificity factor subunit 4 [K14404]
* 116171188: pre-mRNA 3'-end-processing factor FIP1-like isoform X1 [K14405]
* CstF50 (116172147): cleavage stimulation factor subunit 1 [K14406]
* CstF64 (116163405): cleavage stimulation factor subunit 2 [K14407]
* su(f) (116161849): cleavage stimulation factor subunit 3 [K14408]
* 116161448: protein SMG7 [K14409]
* 116163184: RNA-binding protein Musashi homolog 2-like [K14411]
* 116180368: HBS1-like protein isoform X1 [K14416]
* Wdr82 (116171653): COMPASS component SWD2 [K14962]
* Wdr33 (116171296): polyadenylation factor subunit 2 [K15542]
* Ssu72 (116170141): RNA polymerase II subunit A C-terminal domain phosphatase SSU72 [K15544; EC 3.1.3.16]
* Dbp80 (116170796): ATP-dependent RNA helicase DDX19/DBP5 [K18655; EC 5.6.2.7]
* 116162720: nucleoporin GLE1 [K18723]
* 116161034: TAR DNA-binding protein 43 [K23600]
